Organism: Peptoniphilus harei ACS-146-V-Sch2b. Proteins placed by automatic annotation (unreviewed entries).

Member: pyruvate, water dikinase (EC 2.7.9.2). Genes: HMPREF9286_0572 (E4L045)
  pyruvate + ATP + H2O = phosphoenolpyruvate + AMP + phosphate + 2 H(+) [RHEA:11364]
Member: triose-phosphate isomerase (EC 5.3.1.1). Genes: tpiA (HMPREF9286_0097, E4KXK0)
  D-glyceraldehyde 3-phosphate = dihydroxyacetone phosphate [RHEA:18585]
Member: L-serine ammonia-lyase (EC 4.3.1.17). Genes: sdaAB (HMPREF9286_1558, E4KWM9)
  L-serine = pyruvate + NH4(+) [RHEA:19169]

Pathway: gluconeogenesis (carbohydrate biosynthesis) in Peptoniphilus harei ACS-146-V-Sch2b.
